AGORA2 Lachnospiraceae nov ERR1203952: Pyrimidine synthesis
Organism: Lachnospiraceae nov ERR1203952
12 reactions and 20 genes.
Reactions are grouped by the subsystem they have in other AGORA2 strains.

1. Carbamoyl-Phosphate Synthase (Glutamine-Hydrolysing) (CBPS), EC 6.3.5.5
   2 ATP + L-glutamine + H2O + Bicarbonate → 2 ADP + Carbamoyl phosphate + L-glutamate + 2 H+ + phosphate  (cytoplasm)
   Genes: ERR1203952.contigs.RAST.CDS.1360 and (ERR1203952.contigs.RAST.CDS.1380 or ERR1203952.contigs.RAST.CDS.1359)

2. aspartate carbamoyltransferase (ASPCT), EC 2.1.3.2
   L-aspartate + Carbamoyl phosphate → N-Carbamoyl-L-aspartate + H+ + phosphate  (cytoplasm)
   Genes: ERR1203952.contigs.RAST.CDS.1340 or ERR1203952.contigs.RAST.CDS.1339

3. Dihydroorotase (DHORTS), EC 3.5.2.3
   (S)-dihydroorotate + H2O ⇌ N-Carbamoyl-L-aspartate + H+  (cytoplasm)
   Genes: ERR1203952.contigs.RAST.CDS.2895

4. CTP Synthase (Glutamine) (CTPS2), EC 6.3.4.2
   ATP + L-glutamine + H2O + UTP → ADP + CTP + L-glutamate + 2 H+ + phosphate  (cytoplasm)
   Genes: ERR1203952.contigs.RAST.CDS.3257

5. dihydoorotic acid dehydrogenase (quinone8) (DHORD2), EC 1.3.5.2
   (S)-dihydroorotate + Ubiquinone-8 → Orotate + Ubiquinol-8  (cytoplasm)
   Genes: ERR1203952.contigs.RAST.CDS.2896 and ERR1203952.contigs.RAST.CDS.2897

6. Orotidine-5-phosphate pyrophosphate phosphoribosyltransferase (OROTPT), EC 2.4.2.10
   Orotate + 5-Phospho-alpha-D-ribose 1-diphosphate → Orotidine 5-phosphate + Diphosphate  (cytoplasm)
   Genes: ERR1203952.contigs.RAST.CDS.1806

7. Orotidine-5-Phosphate Decarboxylase (OMPDC), EC 4.1.1.23
   H+ + Orotidine 5-phosphate → CO2 + UMP  (cytoplasm)
   Genes: ERR1203952.contigs.RAST.CDS.1782

8. dihydroorotic acid (menaquinone-8) (DHORD5), EC 1.3.5.2
   (S)-dihydroorotate + Menaquinone 8 → Menaquinol 8 + Orotate  (cytoplasm)
   Genes: ERR1203952.contigs.RAST.CDS.2897 and ERR1203952.contigs.RAST.CDS.2896

9. Uridine Kinase (ATP:Uridine) (URIK1), EC 2.7.1.213, 2.7.1.48
   ATP + Uridine → ADP + H+ + UMP  (cytoplasm)
   Genes: ERR1203952.contigs.RAST.CDS.3403 or ERR1203952.contigs.RAST.CDS.1057

10. uridine kinase (GTP:Uridine) (URIK2), EC 2.7.1.48
   GTP + Uridine → GDP + H+ + UMP  (cytoplasm)
   Genes: ERR1203952.contigs.RAST.CDS.1057 or ERR1203952.contigs.RAST.CDS.3403

11. uridine kinase (ITP:Uridine) (URIK3), EC 2.7.1.48
   ITP(3-) + Uridine → H+ + IDP(3-) + UMP  (cytoplasm)
   Genes: ERR1203952.contigs.RAST.CDS.3403 or ERR1203952.contigs.RAST.CDS.1057

12. yUMP synthetase (YUMPS), EC 4.2.1.70
   alpha-D-Ribose 5-phosphate + uracil ⇌ H2O + Pseudouridine 5-phosphate  (cytoplasm)
   Genes: (ERR1203952.contigs.RAST.CDS.947 and (ERR1203952.contigs.RAST.CDS.2469 or ERR1203952.contigs.RAST.CDS.2989)) or (ERR1203952.contigs.RAST.CDS.1929 and (ERR1203952.contigs.RAST.CDS.1887 or ERR1203952.contigs.RAST.CDS.550) and ERR1203952.contigs.RAST.CDS.1926 and unknown genes

Genes: ERR1203952.contigs.RAST.CDS.1340, ERR1203952.contigs.RAST.CDS.1339, ERR1203952.contigs.RAST.CDS.1360, ERR1203952.contigs.RAST.CDS.1380, ERR1203952.contigs.RAST.CDS.1359, ERR1203952.contigs.RAST.CDS.3257, ERR1203952.contigs.RAST.CDS.2896, ERR1203952.contigs.RAST.CDS.2897, ERR1203952.contigs.RAST.CDS.2895, ERR1203952.contigs.RAST.CDS.1782, ERR1203952.contigs.RAST.CDS.1806, ERR1203952.contigs.RAST.CDS.3403, ERR1203952.contigs.RAST.CDS.1057, ERR1203952.contigs.RAST.CDS.947, ERR1203952.contigs.RAST.CDS.2469, ERR1203952.contigs.RAST.CDS.2989, ERR1203952.contigs.RAST.CDS.1929, ERR1203952.contigs.RAST.CDS.1887, ERR1203952.contigs.RAST.CDS.550, ERR1203952.contigs.RAST.CDS.1926